MapMan bin: Phytohormone action > jasmonic acid > conjugation and degradation > jasmonoyl-amino acid synthetase (JAR1)
Species: Populus trichocarpa
Database: MapMan bin assignment (PLAZA 5.0)
Identifier: 11.7.3.2
Parent bin: Phytohormone action > jasmonic acid > conjugation and degradation

Genes assigned to this bin (2):
- LOC7494139 (jasmonoyl--L-amino acid synthetase JAR4)
- LOC7497237 (jasmonoyl--L-amino acid synthetase JAR6)
